Tropane, piperidine and pyridine alkaloid biosynthesis in Acinetobacter sp. (strain JCM 1667 / KCTC 23045 / DR1)
Subsystem of Path2Models BMID000000141818, a genome-scale metabolic model of Acinetobacter sp. (strain JCM 1667 / KCTC 23045 / DR1). It holds 4 reactions and 4 genes.
The model assigns no subsystems; reactions are grouped by the KEGG pathway of their KEGG reaction, so a group may be only a fragment of its pathway. Arrows are two-way because the pipeline did not curate directions.

1. L-Phenylalanine:2-oxoglutarate aminotransferase (MNXR32168_i), EC 2.6.1.1, 2.6.1.24, 2.6.1.42, 2.6.1.5, 2.6.1.57, 2.6.1.58, 2.6.1.60, 2.6.1.7, 2.6.1.9
   2-oxoglutarate + L-phenylalanine ⇌ keto-phenylpyruvate + L-glutamate  (intracellular)
   Genes: AOLE_RS19070 or hisC or AOLE_RS04740

2. L-phenylalanine:pyruvate aminotransferase (MNXR8072_i), EC 2.6.1.58
   pyruvate + L-phenylalanine ⇌ keto-phenylpyruvate + L-alanine zwitterion  (intracellular)
   Genes: AOLE_RS04740 or hisC or AOLE_RS19070

3. primary-amine oxidase (MNXR3833_i), EC 1.4.3.21, 1.4.3.6
   H(+) + NH4(+) + 1-methylpyrrolinium + hydrogen peroxide ⇌ H(+) + N-methylputrescinium(2+) + dioxygen  (intracellular)
   Genes: tynA

4. primary-amine oxidase (MNXR16856_i), EC 1.4.3.21
   H(+) + H2O + dioxygen + cadaverine ⇌ H(+) + NH4(+) + hydrogen peroxide + 5-aminopentanal  (intracellular)
   Genes: tynA